Organism: Hordeum vulgare subsp. vulgare
Source: BarleyCyc enzyme list, placed on PMN pathways by enzyme name (computationally predicted pathway/genome database)

Reaction steps:
1. (+)-dihydrokaempferol + NADPH + dioxygen => (+)-taxifolin + NADP+ + H2O (EC 1.14.13.21)
   enzyme: flavonoid 3'-monooxygenase, encoded by HORVU.MOREX.r3.6HG0540900, HORVU.MOREX.r3.1HG0094920, HORVU.MOREX.r3.7HG0726310
2. (+)-taxifolin + dioxygen + NADPH + H+ => (+)-dihydromyricetin + NADP+ + H2O (EC 1.14.13)
   no enzyme is linked to this step in the database
3. (+)-dihydrokaempferol + 2 dioxygen + 2 NADPH + H+ => (+)-dihydromyricetin + 2 NADP+ + 2 H2O (EC 1.14.13.88)
   no enzyme is linked to this step in the database
4. (+)-dihydromyricetin + 2-oxoglutarate + dioxygen => myricetin + succinate + CO2 + H2O (EC 1.14.20.6)
   no enzyme is linked to this step in the database
   follows step 2
5. (+)-dihydrokaempferol + 2-oxoglutarate + dioxygen => kaempferol + succinate + CO2 + H2O + H+ (EC 1.14.11.23)
   enzyme: Flavonol synthase, encoded by HORVU.MOREX.r3.7HG0641710, HORVU.MOREX.r3.7HG0650450, HORVU.MOREX.r3.7HG0650530, HORVU.MOREX.r3.7HG0654820, HORVU.MOREX.r3.7HG0657470, HORVU.MOREX.r3.7HG0657600, HORVU.MOREX.r3.7HG0657660, HORVU.MOREX.r3.7HG0657700, HORVU.MOREX.r3.6HG0617740, HORVU.MOREX.r3.6HG0619410, HORVU.MOREX.r3.6HG0627360, HORVU.MOREX.r3.6HG0627410, HORVU.MOREX.r3.6HG0627430, HORVU.MOREX.r3.4HG0385030
6. kaempferol + NADPH + H+ + dioxygen => quercetin + NADP+ + H2O (EC 1.14.13.21)
   no enzyme is linked to this step in the database
7. (+)-taxifolin + 2-oxoglutarate + dioxygen => quercetin + succinate + CO2 + H2O (EC 1.14.20.6)
   enzyme: Flavonol synthase, encoded by HORVU.MOREX.r3.7HG0641710, HORVU.MOREX.r3.7HG0650450, HORVU.MOREX.r3.7HG0650530, HORVU.MOREX.r3.7HG0654820, HORVU.MOREX.r3.7HG0657470, HORVU.MOREX.r3.7HG0657600, HORVU.MOREX.r3.7HG0657660, HORVU.MOREX.r3.7HG0657700, HORVU.MOREX.r3.6HG0617740, HORVU.MOREX.r3.6HG0619410, HORVU.MOREX.r3.6HG0627360, HORVU.MOREX.r3.6HG0627410, HORVU.MOREX.r3.6HG0627430, HORVU.MOREX.r3.4HG0385030
   follows step 1

Genes (17): HORVU.MOREX.r3.6HG0540900, HORVU.MOREX.r3.1HG0094920, HORVU.MOREX.r3.7HG0726310, HORVU.MOREX.r3.7HG0641710, HORVU.MOREX.r3.7HG0650450, HORVU.MOREX.r3.7HG0650530, HORVU.MOREX.r3.7HG0654820, HORVU.MOREX.r3.7HG0657470, HORVU.MOREX.r3.7HG0657600, HORVU.MOREX.r3.7HG0657660, HORVU.MOREX.r3.7HG0657700, HORVU.MOREX.r3.6HG0617740, HORVU.MOREX.r3.6HG0619410, HORVU.MOREX.r3.6HG0627360, HORVU.MOREX.r3.6HG0627410, HORVU.MOREX.r3.6HG0627430, HORVU.MOREX.r3.4HG0385030

Pathway name: flavonol biosynthesis

Identifier: PWY-3101
Pathway class: Flavonol Biosynthesis
Linked pathways: (+)-dihydrokaempferol -> syringetin biosynthesis -> flavonoid biosynthesis
Evidence in the reference record: experimental
References: PMID 20357139

Summary (from the reference record of this pathway):
3 major flavonoids have been described from leaves of greenhouse grown Arabidopsis (ecotype Ws): (1) kaempferol-3-O-gentiobioside-7-rhamnoside, (2) kampferol 3-O-β-D-glucopyranoside-7-O-α-L-rhamnopyranoside and (3) kaempferol 3-O-α-L-rhamnopyranoside-7-O-α-L-rhmnopyranoside. The exact sequence of reactions is not known; here, one of the possibilities is given [PMID 10514319]. In seeds, quercetin is the primary flavonol and kaempferol is the main flavonol in whole flowers, discussed in [PMID 9112784].
